Eukaryotic Translation Termination

Organism: Caenorhabditis elegans
Source: Reactome R-CEL-72764; GO: translational termination (GO:0006415)

Inferred computationally, by protein orthology, from the curated human pathway; names of forms and residue numbers follow that pathway's proteins.

PMID: 2684966, 15314182

Part of: Translation

Steps (the source gives no order):

(1) N6AMT1:TRMT112 transfers CH3 group from AdoMet to ETF1 dimer
ETF1 dimer:eRF3:GTP + 2 SAM -> Me-Q185-ETF1 dimer:eRF3:GTP + 2 SAH
Compartment: cytosol
Enzyme or catalyst: N6AMT1:TRMT112, protein-glutamine N-methyltransferase activity
Where:
  ETF1 dimer:eRF3:GTP = complex of eRF3:GTP, ETF1 dimer
  eRF3:GTP = complex of erfa-3, GTP
  ETF1 dimer = complex of 2 erfa-1
  SAM = S-adenosyl-L-methionine zwitterion
  Me-Q185-ETF1 dimer:eRF3:GTP = complex of eRF3:GTP, Me-Q185-ETF1 dimer
  Me-Q185-ETF1 dimer = complex of 2 erfa-1 {N5-methyl-L-glutamine at 185}
  SAH = S-adenosyl-L-homocysteine zwitterion
  N6AMT1:TRMT112 = complex of TRMT112 (C04H5.1), mtq-2
PMID: 18539146

(2) APEH hydrolyses NAc-Ser-protein
NAc-Ser:protein + H2O -> NAc-Ser residue + protein
Compartment: cytosol
Enzyme or catalyst: dpf-5, serine-type endopeptidase activity (EC 3.4.21.-)
Where:
  NAc-Ser:protein = complex of NAc-Ser residue, protein
  NAc-Ser residue = N-terminal N-acetyl-L-serine residue
PMID: 1861871, 2006156

Genes (5): C04H5.1, dpf-5, erfa-1, erfa-3, mtq-2